Organism: Marihabitans asiaticum. Proteins placed by automatic annotation (unreviewed entries).

Sub-pathway: 5-aminolevulinate from L-glutamyl-tRNA(Glu)
Step 1 of 2: glutamyl-tRNA reductase (EC 1.2.1.70). Genes: hemA (FB557_1157, A0A560WDA7)
  (S)-4-amino-5-oxopentanoate + tRNA(Glu) + NADP(+) = L-glutamyl-tRNA(Glu) + NADPH + H(+) [RHEA:12344]
Step 2 of 2: glutamate-1-semialdehyde 2,1-aminomutase (EC 5.4.3.8). Genes: hemL (FB557_1152, A0A560WDE6)
  (S)-4-amino-5-oxopentanoate = 5-aminolevulinate [RHEA:14265]

Sub-pathway: coproporphyrinogen-III from 5-aminolevulinate
Step 1 of 4: porphobilinogen synthase (EC 4.2.1.24). Genes: FB557_1154 (A0A560WDM6)
  2 5-aminolevulinate = porphobilinogen + 2 H2O + H(+) [RHEA:24064]
Step 4 of 4: uroporphyrinogen decarboxylase (EC 4.1.1.37). Genes: hemE (FB557_2729, A0A560W6T7)
  uroporphyrinogen III + 4 H(+) = coproporphyrinogen III + 4 CO2 [RHEA:19865]

Pathway: protoporphyrin-IX biosynthesis (porphyrin-containing compound metabolism) in Marihabitans asiaticum.
